Malonyl-CoA biosynthesis in Faecalibacterium duncaniae

Class: Lipid metabolism. Proteins placed by automatic annotation (unreviewed entries).

Sub-pathway: malonyl-CoA from acetyl-CoA
Step 1 of 1: acetyl-CoA carboxytransferase (EC 2.1.3.15). Genes: accD (FAEPRAA2165_03065, C7H9R2), accA (FAEPRAA2165_03066, C7H9R3)
  N(6)-carboxybiotinyl-L-lysyl-[protein] + acetyl-CoA = N(6)-biotinyl-L-lysyl-[protein] + malonyl-CoA [RHEA:54728]
